Regulon: LOC105169057 targets
Species: Sesamum indicum
Database: PlantRegMap
Product: auxin response factor 1
Method: promoter scan with the factor's binding motif, no further support

Genes with the motif in their promoter (223):
LOC105166062 LOC105174573 LOC105162064 LOC105173472 LOC105159767 LOC105161620 LOC105176393 TRNAK-CUU LOC105167784 LOC105160963 LOC105175560 LOC105179884 LOC105164142 LOC105163636 LOC105158942 LOC105174678 LOC105155978 LOC105180198 LOC105155228 LOC105161342 LOC105157659 LOC105179317 LOC105156633 LOC105157766 LOC105159635
LOC105173688 LOC105177499 LOC105176987 LOC105167807 LOC105172952 LOC105166958 LOC105165691 LOC105157653 LOC105163342 LOC105158177 LOC105177916 LOC105173859 TRNAR-CCU LOC105159716 LOC105174268 LOC105165376 LOC105158354 LOC105170251 LOC105160566 LOC105159969 LOC105163389 LOC105162353 LOC105158391 LOC105165907 LOC105156216
LOC105164117 LOC105170933 LOC105164205 LOC105164119 LOC105179781 LOC105159351 LOC105157871 LOC105165828 LOC105177704 LOC105172041 LOC105177139 LOC105170328 LOC105156965 LOC105159763 LOC105168221 LOC105167379 LOC105179951 LOC105166722 LOC105179213 LOC105157884 LOC105168740 LOC105164576 LOC105168837 LOC105178965 LOC105172804
LOC105159377 LOC105178793 LOC105164378 LOC105171130 LOC105175727 LOC105159336 LOC105157807 LOC105164666 LOC105178007 LOC105158447 LOC105174750 LOC105178875 LOC105165288 LOC105177135 LOC105158877 LOC105167491 LOC105158220 LOC105155673 LOC105155541 LOC105169951 LOC105177298 LOC105169156 TRNAL-UAG LOC105156353 LOC105158260
LOC105163880 LOC105178721 LOC105163265 LOC105172690 LOC105161229 LOC105172028 LOC105157909 LOC105162096 LOC105170346 LOC105164260 LOC105167001 LOC105177285 LOC105168943 LOC105172401 LOC105162172 LOC105178814 LOC105176054 LOC105161718 LOC105175376 LOC105171697 LOC105173951 LOC105177590 LOC105163056 LOC105167528 LOC105170617
LOC105164979 LOC105173484 LOC105175324 LOC105158686 LOC105173664 LOC105178071 LOC105167694 TRNAI-AAU LOC105158537 LOC105156833 LOC105170701 LOC105178245 LOC105156485 LOC105179632 LOC105174374 LOC105168287 LOC105170203 LOC105158876 LOC105160660 LOC105177027 LOC105157654 LOC105165750 LOC105176297 LOC105175047 LOC105179165
LOC105177165 LOC105172859 LOC105168212 LOC105175939 LOC105160724 LOC105158936 LOC105164425 LOC105171056 LOC105175483 LOC105164194 LOC105168213 LOC105169737 LOC105175836 LOC105166664 LOC105161251 LOC105156483 LOC105174881 LOC105167128 LOC105172376 LOC105170289 LOC105167700 LOC105175633 LOC105178433 LOC105155391 LOC105177857
LOC105169112 LOC105160465 LOC105169768 LOC105169236 LOC105170455 LOC105158585 LOC105173289 LOC105178903 LOC105177259 LOC105174408 LOC105165807 LOC105164273 LOC105155397 LOC105160022 LOC105166106 LOC105158560 LOC105173994 LOC105174825 LOC105165682 LOC105169388 TRNAF-GAA LOC105159056 LOC105171181 LOC105178633 LOC105162351
LOC105166764 LOC105162400 LOC105156484 LOC105166971 LOC105174799 LOC105158559 LOC105179098 LOC105162244 LOC105164215 LOC105161933 LOC105175275 LOC105179075 LOC105163722 LOC105156559 LOC105166858 LOC105173904 LOC105175193 LOC105173941 LOC105160309 LOC105161691 LOC105169146 LOC105180264 LOC105179319
